A KEGG organism pathway
Organism: Aspergillus chevalieri (Eukaryotes > Fungi > Ascomycetes > Eurotiomycetes)
Genes are placed on KEGG's reference pathway by orthology. The organism may not use every step.
Only part of this genome's gene assignments is listed here.

## Reactions
- Acetyl phosphate <=> Acetate. ATP + Acetate <=> ADP + Acetyl phosphate (R00315, EC 2.7.2.1). Catalysed by acetate kinase: ACHE_21050A.
- L-Cysteine => 3-Sulfino-L-alanine. L-Cysteine + Oxygen <=> 3-Sulfino-L-alanine (R00893, EC 1.13.11.20). Catalysed by cysteine dioxygenase: CDO1 (ACHE_11489A).
- L-Cysteate => Taurine. L-Cysteate <=> Taurine + CO2 (R01682, EC 4.1.1.15). Catalysed by glutamate decarboxylase: ACHE_10124S, ACHE_21085S.
- L-Glutamate => 2-Oxoglutarate. L-Glutamate + NAD+ + H2O <=> 2-Oxoglutarate + Ammonia + NADH + H+ (R00243, EC 1.4.1.2). Catalysed by glutamate dehydrogenase: GDH2 (ACHE_80265A).
- Taurine => 5-L-Glutamyl-taurine. (5-L-Glutamyl)-peptide + Taurine <=> Peptide + 5-L-Glutamyl-taurine (R01687, EC 2.3.2.2). Catalysed by gamma-glutamyltranspeptidase / glutathione hydrolase: ACHE_10410A, ACHE_40991A.
- 3-Sulfino-L-alanine => Hypotaurine. 3-Sulfino-L-alanine <=> Hypotaurine + CO2 (R02466, EC 4.1.1.15). Catalysed by glutamate decarboxylase: ACHE_10124S, ACHE_21085S.

Name of this pathway: Taurine and hypotaurine metabolism - Aspergillus chevalieri
KEGG pathway ache00430
Class: Metabolism > Metabolism of other amino acids
